EMBL GEMs Rhodococcus triatomae DSM 44892: Glycolysis / Gluconeogenesis
Organism: Rhodococcus triatomae DSM 44892
21 reactions and 35 genes.
The model file names no subsystems; reactions are grouped by the subsystem or pathway that their identifiers have in BiGG, VMH, KEGG or MetaCyc, so a group may be only a fragment of its pathway.

reaction | equation | compartment | EC | gene rule | PMID
ALCD2y: Alcohol dehydrogenase (ethanol, NADP) | Ethanol + NADP+ ⇌ Acetaldehyde + H+ + NADPH | cytosol | 1.1.1.1, 1.1.1.184, 1.1.1.2 | WP_072736173.1 or WP_072739877.1 | -
ENO: Enolase | D-Glycerate 2-phosphate ⇌ H2O + Phosphoenolpyruvate | cytosol | 4.2.1.11 | WP_072737967.1 | -
PYK: Pyruvate kinase | ADP + H+ + Phosphoenolpyruvate → ATP + Pyruvate | cytosol | 2.7.1.40 | WP_072737796.1 or WP_072740238.1 | -
LDH_L: L-lactate dehydrogenase | L-Lactate + NAD+ ⇌ H+ + NADH + Pyruvate | cytosol | 1.1.1.27 | WP_072738324.1 | -
PDH: Pyruvate dehydrogenase | CoA + NAD+ + Pyruvate → Acetyl-CoA + CO2 + NADH | cytosol | 2.3.1.12 | WP_072737695.1 and WP_072739849.1 and WP_083342907.1 | -
GCCc: Glycine-cleavage complex | NAD+ + Dihydrolipolprotein → H+ + NADH + Lipoylprotein | cytosol | 1.8.1.4 | WP_083342855.1 or (WP_072735985.1 and WP_072736558.1) | -
HEX1: Hexokinase (D-glucose:ATP) | ATP + D-Glucose → ADP + D-Glucose 6-phosphate + H+ | cytosol | 2.7.1.2 | WP_072737099.1 or WP_072737718.1 | -
PGI: Glucose-6-phosphate isomerase | D-Glucose 6-phosphate ⇌ D-Fructose 6-phosphate | cytosol | 5.3.1.9 | WP_072735981.1 | -
PFK: Phosphofructokinase | ATP + D-Fructose 6-phosphate → ADP + D-Fructose 1,6-bisphosphate + H+ | cytosol | 2.7.1.11 | WP_072738688.1 and WP_072740180.1 | -
FBA: Fructose-bisphosphate aldolase | D-Fructose 1,6-bisphosphate ⇌ Dihydroxyacetone phosphate + Glyceraldehyde 3-phosphate | cytosol | 4.1.2.13 | WP_072737882.1 or WP_072739379.1 | -
TPI: Triose-phosphate isomerase | Dihydroxyacetone phosphate ⇌ Glyceraldehyde 3-phosphate | cytosol | 5.3.1.1 | WP_072738190.1 | -
GAPD: Glyceraldehyde-3-phosphate dehydrogenase | Glyceraldehyde 3-phosphate + NAD+ + Phosphate ⇌ 3-Phospho-D-glyceroyl phosphate + H+ + NADH | cytosol | 1.2.1.59 | WP_072738188.1 | -
PGK: Phosphoglycerate kinase | 3-Phospho-D-glycerate + ATP ⇌ 3-Phospho-D-glyceroyl phosphate + ADP | cytosol | 2.7.2.3 | WP_072738189.1 | -
FBP: Fructose-bisphosphatase | D-Fructose 1,6-bisphosphate + H2O → D-Fructose 6-phosphate + Phosphate | cytosol | 3.1.3.11 | WP_072736452.1 or WP_072737877.1 | -
PEPCK_re: PEPCK re | GTP + Oxaloacetate → CO2 + GDP + Phosphoenolpyruvate | cytosol | 4.1.1.32 | WP_072737267.1 | -
PGM: Phosphoglycerate mutase | D-Glycerate 2-phosphate ⇌ 3-Phospho-D-glycerate | cytosol | 5.4.2.12 | WP_072737036.1 or WP_072737105.1 or WP_072737679.1 or WP_072738471.1 or WP_074700655.1 | -
GLBRAN2: 1,4-alpha-glucan branching enzyme (glycogen -> bglycogen) | Glycogen → Branching glycogen | cytosol | 2.4.1.18 | WP_083342894.1 | -
GLDBRAN2: Glycogen debranching enzyme (bglycogen -> glycogen) | Branching glycogen → Glycogen | cytosol | 2.4.1.18 | WP_072736397.1 or WP_072737759.1 | -
GLCP: Glycogen phosphorylase | Glycogen + Phosphate → D-Glucose 1-phosphate | cytosol | - | WP_072739181.1 or WP_083342894.1 | -
GLGC: Glucose-1-phosphate adenylyltransferase | ATP + D-Glucose 1-phosphate + H+ → ADPglucose + Diphosphate | cytosol | 2.7.7.27 | WP_072736748.1 | -
GLCS1: Glycogen synthase (ADPGlc) | ADPglucose → ADP + Glycogen + H+ | cytosol | 2.4.1.21 | - | -

Genes: WP_072736173.1, WP_072739877.1, WP_072737967.1, WP_072737882.1, WP_072739379.1, WP_072736452.1, WP_072737877.1, WP_072738188.1, WP_083342855.1, WP_072735985.1, WP_072736558.1, WP_083342894.1, WP_072739181.1, WP_072736397.1, WP_072737759.1, WP_072736748.1, WP_072737099.1, WP_072737718.1, WP_072738324.1, WP_072737695.1, WP_072739849.1, WP_083342907.1, WP_072737267.1, WP_072738688.1, WP_072740180.1, WP_072735981.1, WP_072738189.1, WP_072737036.1, WP_072737105.1, WP_072737679.1, WP_072738471.1, WP_074700655.1, WP_072737796.1, WP_072740238.1, WP_072738190.1